A KEGG organism pathway
Organism: Trichoderma reesei RUT C-30 (Eukaryotes > Fungi > Ascomycetes > Sordariomycetes)
Projected from a reference pathway through KEGG orthologs, so not all of it need apply to this organism.

## Reactions
  1D-myo-Inositol 3-phosphate => myo-Inositol. 1D-myo-Inositol 3-phosphate + H2O <=> myo-Inositol + Orthophosphate (R01187, EC 3.1.3.25). Catalysed by myo-inositol-1(or 4)-monophosphatase: M419DRAFT_8338.
  myo-Inositol + CDP-diacylglycerol => 1-Phosphatidyl-D-myo-inositol. CDP-diacylglycerol + myo-Inositol <=> CMP + 1-Phosphatidyl-D-myo-inositol (R01802, EC 2.7.8.11). Catalysed by CDP-diacylglycerol--inositol 3-phosphatidyltransferase: M419DRAFT_23297.
  1-Phosphatidyl-D-myo-inositol => 1,2-Diacyl-sn-glycerol + Inositol 1-phosphate. 1-Phosphatidyl-D-myo-inositol + H2O <=> Inositol 1-phosphate + 1,2-Diacyl-sn-glycerol (R03332, EC 3.1.4.11). Catalysed by phosphatidylinositol phospholipase C, delta: M419DRAFT_76630, M419DRAFT_81129, M419DRAFT_84505, M419DRAFT_96485.
  Inositol 1-phosphate => myo-Inositol. Inositol 1-phosphate + H2O <=> myo-Inositol + Orthophosphate (R01185, EC 3.1.3.25). Catalysed by myo-inositol-1(or 4)-monophosphatase: M419DRAFT_8338.
  Phosphatidate => CDP-diacylglycerol. CTP + Phosphatidate <=> Diphosphate + CDP-diacylglycerol (R01799, EC 2.7.7.41). Catalysed by phosphatidate cytidylyltransferase: M419DRAFT_115351.
  1-Phosphatidyl-D-myo-inositol => 1-Phosphatidyl-1D-myo-inositol 4-phosphate. ATP + 1-Phosphatidyl-D-myo-inositol <=> ADP + 1-Phosphatidyl-1D-myo-inositol 4-phosphate (R03361, EC 2.7.1.67). Catalysed by phosphatidylinositol 4-kinase A: M419DRAFT_81388; phosphatidylinositol 4-kinase type 2: M419DRAFT_7365; phosphatidylinositol 4-kinase B: M419DRAFT_138111.
  1-Phosphatidyl-1D-myo-inositol 4-phosphate => 1-Phosphatidyl-D-myo-inositol 4,5-bisphosphate. ATP + 1-Phosphatidyl-1D-myo-inositol 4-phosphate <=> ADP + 1-Phosphatidyl-D-myo-inositol 4,5-bisphosphate (R03469, EC 2.7.1.68). Catalysed by 1-phosphatidylinositol-4-phosphate 5-kinase: M419DRAFT_89201.
  1-Phosphatidyl-D-myo-inositol 4,5-bisphosphate => D-myo-Inositol 1,4,5-trisphosphate + 1,2-Diacyl-sn-glycerol. 1-Phosphatidyl-D-myo-inositol 4,5-bisphosphate + H2O <=> D-myo-Inositol 1,4,5-trisphosphate + 1,2-Diacyl-sn-glycerol (R03435, EC 3.1.4.11). Catalysed by phosphatidylinositol phospholipase C, delta: M419DRAFT_76630, M419DRAFT_81129, M419DRAFT_84505, M419DRAFT_96485.
  myo-Inositol 4-phosphate => myo-Inositol. myo-Inositol 4-phosphate + H2O <=> myo-Inositol + Orthophosphate (R01186, EC 3.1.3.25). Catalysed by myo-inositol-1(or 4)-monophosphatase: M419DRAFT_8338.
  1D-myo-Inositol 1,3,4,6-tetrakisphosphate => 1D-myo-Inositol 1,3,4,5,6-pentakisphosphate. ATP + 1D-myo-Inositol 1,3,4,6-tetrakisphosphate <=> ADP + 1D-myo-Inositol 1,3,4,5,6-pentakisphosphate (R03478, EC 2.7.1.140). Catalysed by inositol-polyphosphate multikinase: M419DRAFT_38413.
  1D-myo-Inositol 1,3,4,5,6-pentakisphosphate => Phytic acid. Phytic acid + ADP <=> 1D-myo-Inositol 1,3,4,5,6-pentakisphosphate + ATP (R05202, EC 2.7.1.158). Catalysed by inositol-pentakisphosphate 2-kinase: M419DRAFT_70044.
  Phytic acid => 1-Diphosinositol pentakisphosphate. ATP + Phytic acid <=> ADP + 1-Diphosinositol pentakisphosphate (R05799, EC 2.7.4.24). Catalysed by inositol-hexakisphosphate/diphosphoinositol-pentakisphosphate 1-kinase: M419DRAFT_107096.
  1-Diphosinositol pentakisphosphate => 1D-myo-Inositol 1,5-bis(diphosphate) 2,3,4,6-tetrakisphosphate. ATP + 1-Diphosinositol pentakisphosphate <=> ADP + 1D-myo-Inositol 1,5-bis(diphosphate) 2,3,4,6-tetrakisphosphate (R10548, EC 2.7.4.21). Catalysed by inositol-hexakisphosphate 5-kinase: M419DRAFT_139266.
  Phytic acid => 5-PP-InsP5. ATP + Phytic acid <=> ADP + 5-PP-InsP5 (R09087, EC 2.7.4.21). Catalysed by inositol-hexakisphosphate 5-kinase: M419DRAFT_139266.
  5-PP-InsP5 => 1D-myo-Inositol 1,5-bis(diphosphate) 2,3,4,6-tetrakisphosphate. ATP + 5-PP-InsP5 <=> ADP + 1D-myo-Inositol 1,5-bis(diphosphate) 2,3,4,6-tetrakisphosphate (R08964, EC 2.7.4.24). Catalysed by inositol-hexakisphosphate/diphosphoinositol-pentakisphosphate 1-kinase: M419DRAFT_107096.
  1D-myo-Inositol 1,3,4,5-tetrakisphosphate => 1D-myo-Inositol 1,3,4,5,6-pentakisphosphate. ATP + 1D-myo-Inositol 1,3,4,5-tetrakisphosphate <=> ADP + 1D-myo-Inositol 1,3,4,5,6-pentakisphosphate (R10953, EC 2.7.1.151). Catalysed by inositol-polyphosphate multikinase: M419DRAFT_38413.
  D-myo-Inositol 1,4,5-trisphosphate => 1D-myo-Inositol 1,4,5,6-tetrakisphosphate. ATP + D-myo-Inositol 1,4,5-trisphosphate <=> ADP + 1D-myo-Inositol 1,4,5,6-tetrakisphosphate (R05800, EC 2.7.1.151). Catalysed by inositol-polyphosphate multikinase: M419DRAFT_38413.
  1D-myo-Inositol 1,4,5,6-tetrakisphosphate => 1D-myo-Inositol 1,3,4,5,6-pentakisphosphate. ATP + 1D-myo-Inositol 1,4,5,6-tetrakisphosphate <=> ADP + 1D-myo-Inositol 1,3,4,5,6-pentakisphosphate (R05801, EC 2.7.1.151). Catalysed by inositol-polyphosphate multikinase: M419DRAFT_38413.
  1-Phosphatidyl-D-myo-inositol 4,5-bisphosphate => 1-Phosphatidyl-1D-myo-inositol 4-phosphate. 1-Phosphatidyl-D-myo-inositol 4,5-bisphosphate + H2O <=> 1-Phosphatidyl-1D-myo-inositol 4-phosphate + Orthophosphate (R04404, EC 3.1.3.36). Catalysed by inositol polyphosphate 5-phosphatase INPP5B/F: M419DRAFT_143077; synaptojanin: M419DRAFT_111767.
  1-Phosphatidyl-D-myo-inositol => 1-Phosphatidyl-1D-myo-inositol 3-phosphate. ATP + 1-Phosphatidyl-D-myo-inositol <=> ADP + 1-Phosphatidyl-1D-myo-inositol 3-phosphate (R03362, EC 2.7.1.137). Catalysed by phosphatidylinositol 3-kinase: M419DRAFT_11141.
  1-Phosphatidyl-1D-myo-inositol 3-phosphate => 1-Phosphatidyl-1D-myo-inositol 3,5-bisphosphate. ATP + 1-Phosphatidyl-1D-myo-inositol 3-phosphate <=> ADP + 1-Phosphatidyl-1D-myo-inositol 3,5-bisphosphate (R05802, EC 2.7.1.150). Catalysed by 1-phosphatidylinositol-3-phosphate 5-kinase: M419DRAFT_94737.
  1-Phosphatidyl-1D-myo-inositol 3,5-bisphosphate => 1-Phosphatidyl-1D-myo-inositol 5-phosphate. 1-Phosphatidyl-1D-myo-inositol 3,5-bisphosphate + H2O <=> 1-Phosphatidyl-1D-myo-inositol 5-phosphate + Orthophosphate (R10928, EC 3.1.3.95). Catalysed by myotubularin-related protein 6/7/8: M419DRAFT_138842.
  Phosphatidylinositol-3,4,5-trisphosphate => 1-Phosphatidyl-1D-myo-inositol 3,4-bisphosphate. Phosphatidylinositol-3,4,5-trisphosphate + H2O <=> 1-Phosphatidyl-1D-myo-inositol 3,4-bisphosphate + Orthophosphate (R09827, EC 3.1.3.36). Catalysed by inositol polyphosphate 5-phosphatase INPP5B/F: M419DRAFT_143077; synaptojanin: M419DRAFT_111767.
  1-Phosphatidyl-1D-myo-inositol 4-phosphate => 1,2-Diacyl-sn-glycerol + 1D-myo-Inositol 1,4-bisphosphate. 1-Phosphatidyl-1D-myo-inositol 4-phosphate + H2O <=> 1D-myo-Inositol 1,4-bisphosphate + 1,2-Diacyl-sn-glycerol (R10952, EC 3.1.4.11). Catalysed by phosphatidylinositol phospholipase C, delta: M419DRAFT_76630, M419DRAFT_81129, M419DRAFT_84505, M419DRAFT_96485.
  1-Phosphatidyl-1D-myo-inositol 4-phosphate => 1-Phosphatidyl-D-myo-inositol. 1-Phosphatidyl-1D-myo-inositol 4-phosphate + H2O <=> 1-Phosphatidyl-D-myo-inositol + Orthophosphate (R11680, EC 3.1.3.-). Catalysed by phosphatidylinositol 4-phosphatase: M419DRAFT_141783.
  1-Phosphatidyl-D-myo-inositol => 1-Phosphatidyl-1D-myo-inositol 5-phosphate. ATP + 1-Phosphatidyl-D-myo-inositol <=> ADP + 1-Phosphatidyl-1D-myo-inositol 5-phosphate (R10951, EC 2.7.1.150). Catalysed by 1-phosphatidylinositol-3-phosphate 5-kinase: M419DRAFT_94737.

## Other genes on the map
  M419DRAFT_113721: calmodulin A [K02183]

The pathway described above: Phosphatidylinositol signaling system - Trichoderma reesei RUT C-30
KEGG pathway trr04070
Class: Environmental Information Processing > Signal transduction
